Phytohormone action > auxin > transport
Chenopodium quinoa, MapMan bin assignment (MapMan store resource 546)

Identifier: 11.2.4
Parent bin: Phytohormone action > auxin
Child terms with annotated genes: Phytohormone action > auxin > transport > polar auxin transport system (22); Phytohormone action > auxin > transport > auxin efflux transporter (PILS) (23); Phytohormone action > auxin > transport > auxin efflux transporter (ABCB19) (2)

Phytohormone action > auxin > transport > polar auxin transport system (22):
- aur62018363-ra
- aur62006668-ra
- aur62009475-ra
- aur62030110-ra
- aur62033462-ra
- aur62030300-ra
- aur62027440-ra
- aur62031260-ra
- aur62011079-ra
- aur62030302-ra
- aur62034372-ra
- aur62000323-ra
- aur62001303-ra
- aur62024393-ra
- aur62025991-ra
- aur62017007-ra
- aur62014812-ra
- aur62023153-ra
- aur62018361-ra
- aur62042462-ra
- aur62022334-ra
- aur62025685-ra

Phytohormone action > auxin > transport > auxin efflux transporter (PILS) (23):
aur62018022-ra, aur62016561-ra, aur62029812-ra, aur62003711-ra, aur62029519-ra, aur62014168-ra, aur62023255-ra, aur62003331-ra, aur62042911-ra, aur62044144-ra, aur62023209-ra, aur62029516-ra, aur62029514-ra, aur62022314-ra, aur62003330-ra, aur62006456-ra, aur62029517-ra, aur62039561-ra, aur62029515-ra, aur62003733-ra, aur62035140-ra, aur62029518-ra, aur62014134-ra

Phytohormone action > auxin > transport > auxin efflux transporter (ABCB19) (2):
aur62039825-ra, aur62034389-ra
